MapMan bin: Cell wall organisation > pectin > rhamnogalacturonan II > biosynthesis > 2-keto-3-deoxymanno-octulosonic acid (KDO) biosynthesis > D-arabinose-5-phosphate isomerase
Species: Brassica oleracea
Database: MapMan bin assignment (PLAZA 5.0)
Identifier: 21.3.3.1.2.1
Parent bin: Cell wall organisation > pectin > rhamnogalacturonan II > biosynthesis > 2-keto-3-deoxymanno-octulosonic acid (KDO) biosynthesis

Genes assigned to this bin (3):
- BolC4t25358H
- BolC5t33007H
- BolC6t37415H
